Biotin biosynthesis in Pullulanibacillus KACC 23026

Genome GCF_029094525.1 (Bacilli); 4 of 8 orthologous groups present.

- UbiE, Ubiquinone/menaquinone biosynthesis C-methylase UbiE/MenG (COG2226): PU629_RS02180 (WP_275282632.1, 396 aa), PU629_RS07530 (WP_275283667.1, 249 aa), PU629_RS07950 (WP_275283740.1, 241 aa), PU629_RS09315 (WP_275283994.1, 260 aa), PU629_RS09340 (WP_275283999.1, 251 aa), PU629_RS09385 (WP_275284006.1, 260 aa), PU629_RS11080 (WP_275284308.1, 250 aa), PU629_RS12055 (WP_275280318.1, 256 aa), PU629_RS12430 (WP_275280389.1, 253 aa), PU629_RS14030 (WP_275280688.1, 202 aa), PU629_RS14535 (WP_275280786.1, 237 aa), PU629_RS17965 (WP_275281406.1, 208 aa), PU629_RS20805 (WP_275281938.1, 260 aa)
- CypX, Cytochrome P450 (COG2124; EC 1.14.14.46): PU629_RS10395 (WP_275284182.1, 1060 aa), PU629_RS11905 (WP_275280288.1, 419 aa)
- BioF, 7-keto-8-aminopelargonate synthetase (COG0156; EC 2.3.1.47): PU629_RS01290 (WP_275282457.1, 396 aa)
- BirA2, Biotin-protein ligase (COG0340; EC 6.3.4.15): PU629_RS14335 (WP_275284434.1, 319 aa)
Not found in this genome: BioW (COG1424), BioA (COG0161), BioD (COG0132), BioB (COG0502)
